Phosphatidylethanolamine biosynthesis in Pleomorphomonas diazotrophica

Class: Phospholipid metabolism. Proteins placed by automatic annotation (unreviewed entries).

Sub-pathway: phosphatidylethanolamine from CDP-diacylglycerol
Step 2 of 2: phosphatidylserine decarboxylase (EC 4.1.1.65). Genes: psd (CXZ10_03215, A0A1I4QWA1)
  a 1,2-diacyl-sn-glycero-3-phospho-L-serine + H(+) = a 1,2-diacyl-sn-glycero-3-phosphoethanolamine + CO2 [RHEA:20828]
